L-isoleucine biosynthesis in Crenobacter luteus

Class: Amino-acid biosynthesis. Proteins placed by automatic annotation (unreviewed entries).

Sub-pathway: 2-oxobutanoate from L-threonine
Step 1 of 1: threonine ammonia-lyase (EC 4.3.1.19). Genes: ilvA (AVW16_03035, A0A165EKP3)
  L-threonine = 2-oxobutanoate + NH4(+) [RHEA:22108]

Sub-pathway: L-isoleucine from 2-oxobutanoate
Step 1 of 4: acetolactate synthase (EC 2.2.1.6). Genes: AVW16_08950 (A0A163CWG8), AVW16_08955 (A0A165FHE0)
  2 pyruvate + H(+) = (2S)-2-acetolactate + CO2 [RHEA:25249]
Step 2 of 4: ketol-acid reductoisomerase (NADP(+)) (EC 1.1.1.86); ketol-acid reductoisomerase [NAD(P)(+)] (EC 1.1.1.383). Genes: ilvC (AVW16_08960, A0A161SBF3)
  (2R)-2,3-dihydroxy-3-methylbutanoate + NADP(+) = (2S)-2-acetolactate + NADPH + H(+) [RHEA:22068]
  (2R,3R)-2,3-dihydroxy-3-methylpentanoate + NADP(+) = (S)-2-ethyl-2-hydroxy-3-oxobutanoate + NADPH + H(+) [RHEA:13493]
Step 3 of 4: dihydroxy-acid dehydratase (EC 4.2.1.9). Genes: ilvD (AVW16_03345, A0A161SB70)
  (2R,3R)-2,3-dihydroxy-3-methylpentanoate = (S)-3-methyl-2-oxopentanoate + H2O [RHEA:27694]
  (2R)-2,3-dihydroxy-3-methylbutanoate = 3-methyl-2-oxobutanoate + H2O [RHEA:24809]
Step 4 of 4: branched-chain-amino-acid transaminase (EC 2.6.1.42). Genes: ilvE (AVW16_12175, A0A161SFF8)
  L-leucine + 2-oxoglutarate = 4-methyl-2-oxopentanoate + L-glutamate [RHEA:18321]
  L-isoleucine + 2-oxoglutarate = (S)-3-methyl-2-oxopentanoate + L-glutamate [RHEA:24801]
  L-valine + 2-oxoglutarate = 3-methyl-2-oxobutanoate + L-glutamate [RHEA:24813]
